Organism: Streptomyces capillispiralis. Proteins placed by automatic annotation (unreviewed entries).

Sub-pathway: (S)-malate from isocitrate
Step 2 of 2: malate synthase (EC 2.3.3.9). Genes: FHX78_111155 (A0A561TAS5)
  glyoxylate + acetyl-CoA + H2O = (S)-malate + CoA + H(+) [RHEA:18181]

Pathway: glyoxylate cycle (carbohydrate metabolism) in Streptomyces capillispiralis.
